MapMan bin: External stimuli response > light > UV-B light
Species: Eucalyptus grandis
Database: MapMan bin assignment (PLAZA 5.0)
Identifier: 26.1.3
Parent bin: External stimuli response > light
Child terms with annotated genes: External stimuli response > light > UV-B light > photoreceptor (UVR8) (1); External stimuli response > light > UV-B light > transcriptional regulator (HY5) (2); External stimuli response > light > UV-B light > regulatory protein (RUP) (1)

External stimuli response > light > UV-B light > photoreceptor (UVR8) (1):
LOC104415997

External stimuli response > light > UV-B light > transcriptional regulator (HY5) (2):
- LOC104432591 (transcription factor HY5-like)
- LOC104437684 (transcription factor HY5)

External stimuli response > light > UV-B light > regulatory protein (RUP) (1):
LOC104426965
